Murein Recycling in Sinomicrobium oceani CGMCC 1 12145
Subsystem of EMBL GEMs Sinomicrobium oceani CGMCC 1 12145, a genome-scale metabolic model of Sinomicrobium oceani CGMCC 1 12145. It holds 27 reactions and 18 genes.
The model file names no subsystems; reactions are grouped by the subsystem or pathway that their identifiers have in BiGG, VMH, KEGG or MetaCyc, so a group may be only a fragment of its pathway.

reaction | equation | compartment | EC | gene rule | PMID
ALAALAD: D-alanine-D-alanine dipeptidase | D-Alanyl-D-alanine + H2O => 2 D-Alanine | cytosol | 3.4.13.22 | WP_072315272.1 | -
MDDEP3pp: Murein D,D-endopeptidase (murein5px4p) (periplasm) | H2O + Two disacharide linked murein units, pentapeptide crosslinked tetrapeptide (A2pm->D-ala) (middle of chain) => Two linked disacharide pentapeptide and tetrapeptide murein units (uncrosslinked, middle of chain) | periplasm | - | WP_072316155.1 | -
MDDEP4pp: Murein D,D-endopeptidase (murein4px4px4p) (periplasm) | H2O + Three disacharide linked murein units (tetrapeptide crosslinked tetrapeptide (A2pm->D-ala) & tetrapeptide corsslinked tetrapeptide (A2pm->D-ala)) (middle of chain) => Three disacharide linked murein units (tetrapeptide crosslinked tetrapeptide (A2pm->D-ala), one uncrosslinked tetrapaptide) (middle of chain) | periplasm | - | WP_072316155.1 | -
MLTGY4pp: Murein lytic transglycosylase (murein4px4p4p) (periplasm) | Three disacharide linked murein units (tetrapeptide crosslinked tetrapeptide (A2pm->D-ala), one uncrosslinked tetrapaptide) (middle of chain) => N-Acetyl-D-glucosamine(anhydrous)N-Acetylmuramyl-tetrapeptide + Two disacharide linked murein units, tetrapeptide corsslinked tetrapeptide (A2pm->D-ala) (middle of chain) | periplasm | - | WP_072318154.1 | -
AGM4PApp: N-Acetyl-D-glucosamine(anhydrous)N-Acetylmuramyl-tetrapeptide amidase (periplasm) | N-Acetyl-D-glucosamine(anhydrous)N-Acetylmuramyl-tetrapeptide + H2O => L-alanine-D-glutamate-meso-2,6-diaminoheptanedioate-D-alanine + N-Acetyl-D-glucosamine(anhydrous)N-Acetylmuramic acid | periplasm | - | WP_072317001.1 or WP_072317170.1 | -
AGMt2pp: GlcNAc-anhMurNAc transport in via proton symport (periplasm) | N-Acetyl-D-glucosamine(anhydrous)N-Acetylmuramic acid [periplasm] + H+ [periplasm] => N-Acetyl-D-glucosamine(anhydrous)N-Acetylmuramic acid [cytosol] + H+ [cytosol] | several | - | - | -
AGMH: N-Acetyl-D-glucosamine(anhydrous)N-Acetylmuramyl beta -1,4-N-acetylglucosaminidase | N-Acetyl-D-glucosamine(anhydrous)N-Acetylmuramic acid + H2O => N-Acetyl-D-glucosamine + 1,6-anhydrous-N-Acetylmuramate | cytosol | - | WP_072317175.1 | -
ACGAMK: N-acetylglucosamine kinase | N-Acetyl-D-glucosamine + ATP => N-Acetyl-D-glucosamine 6-phosphate + ADP + H+ | cytosol | 2.7.1.59 | - | -
ANHMK: 1,6-anhydrous-N-Acetylmuramate kinase | 1,6-anhydrous-N-Acetylmuramate + ATP + H2O => N-acetylmuramate 6-phosphate + ADP + H+ | cytosol | - | WP_072316502.1 | -
AGM4Pt2pp: GlcNAc-anhMurNAc tetrapeptide transport in via proton symport (periplasm) | N-Acetyl-D-glucosamine(anhydrous)N-Acetylmuramyl-tetrapeptide [periplasm] + H+ [periplasm] => N-Acetyl-D-glucosamine(anhydrous)N-Acetylmuramyl-tetrapeptide [cytosol] + H+ [cytosol] | several | - | - | -
AGM4PA: N-Acetyl-D-glucosamine(anhydrous)N-Acetylmuramyl-tetrapeptide amidase | N-Acetyl-D-glucosamine(anhydrous)N-Acetylmuramyl-tetrapeptide + H2O => L-alanine-D-glutamate-meso-2,6-diaminoheptanedioate-D-alanine + N-Acetyl-D-glucosamine(anhydrous)N-Acetylmuramic acid | cytosol | - | WP_072317001.1 or WP_072317170.1 | -
4PCP: Tetrapeptide L,D-carboxypeptidase | L-alanine-D-glutamate-meso-2,6-diaminoheptanedioate-D-alanine + H2O => L-alanine-D-glutamate-meso-2,6-diaminoheptanedioate + D-Alanine | cytosol | - | WP_083564944.1 | -
LADGMDH: L-alanyl-gamma-D-glutamyl-meso-diaminopimelate hydrolase | L-alanine-D-glutamate-meso-2,6-diaminoheptanedioate + H2O => Meso-2,6-Diaminoheptanedioate + L-alanine-D-glutamate | cytosol | - | - | -
ALAGLUE: L-alanyl-gamma-glutamate epimerase | L-alanine-D-glutamate <=> L-alanine-L-glutamate | cytosol | 5.1.1.20 | WP_072315438.1 | -
LALGP: L-alanyl-gamma-L-glutamate peptidase | L-alanine-L-glutamate + H2O => L-Alanine + L-Glutamate | cytosol | 3.4.13.18 | WP_072318443.1 | -
AGM4PCP: N-Acetyl-D-glucosamine(anhydrous)N-Acetylmuramyl-tetrapeptide L,D-carboxypeptidase | N-Acetyl-D-glucosamine(anhydrous)N-Acetylmuramyl-tetrapeptide + H2O => D-Alanine + N-Acetyl-D-glucosamine(anhydrous)N-Acetylmuramyl-tripeptide | cytosol | - | WP_083564944.1 | -
AGM3PA: N-Acetyl-D-glucosamine(anhydrous)N-Acetylmuramyl-tripeptide amidase | N-Acetyl-D-glucosamine(anhydrous)N-Acetylmuramyl-tripeptide + H2O => L-alanine-D-glutamate-meso-2,6-diaminoheptanedioate + N-Acetyl-D-glucosamine(anhydrous)N-Acetylmuramic acid | cytosol | - | WP_072317001.1 or WP_072317170.1 | -
AGM3PH: N-Acetyl-D-glucosamine(anhydrous)N-Acetylmuramyl-tripeptide beta -1,4-N-acetylglucosaminidase | N-Acetyl-D-glucosamine(anhydrous)N-Acetylmuramyl-tripeptide + H2O => N-Acetyl-D-glucosamine + 1,6-anhydrous-N-Acetylmuramyl-tripeptide | cytosol | - | WP_072317175.1 | -
AM3PA: Anhydrous-N-Acetylmuramyl-tripeptide amidase | 1,6-anhydrous-N-Acetylmuramyl-tripeptide + H2O => L-alanine-D-glutamate-meso-2,6-diaminoheptanedioate + 1,6-anhydrous-N-Acetylmuramate | cytosol | - | WP_072317001.1 or WP_072317170.1 | -
AGM4PH: N-Acetyl-D-glucosamine(anhydrous)N-Acetylmuramyl-tetrapeptide beta -1,4-N-acetylglucosaminidase | N-Acetyl-D-glucosamine(anhydrous)N-Acetylmuramyl-tetrapeptide + H2O => N-Acetyl-D-glucosamine + 1,6-anhydrous-N-Acetylmuramyl-tetrapeptide | cytosol | - | WP_072317175.1 | -
AM4PA: Anhydrous-N-Acetylmuramyl-tetrapeptide amidase | 1,6-anhydrous-N-Acetylmuramyl-tetrapeptide + H2O => L-alanine-D-glutamate-meso-2,6-diaminoheptanedioate-D-alanine + 1,6-anhydrous-N-Acetylmuramate | cytosol | - | WP_072317001.1 or WP_072317170.1 | -
AM4PCP: Anhydrous-N-Acetylmuramyl-tetrapeptide L,D-carboxypeptidase | 1,6-anhydrous-N-Acetylmuramyl-tetrapeptide + H2O => D-Alanine + 1,6-anhydrous-N-Acetylmuramyl-tripeptide | cytosol | - | WP_083564944.1 | -
MDDEP1pp: Murein D,D-endopeptidase (murein4px4p) (periplasm) | H2O + Two disacharide linked murein units, tetrapeptide corsslinked tetrapeptide (A2pm->D-ala) (middle of chain) => Two linked disacharide tetrapeptide murein units (uncrosslinked, middle of chain) | periplasm | - | WP_072316155.1 | -
MLTGY1pp: Murein lytic transglycosylase (murein4p4p) (periplasm) | Two linked disacharide tetrapeptide murein units (uncrosslinked, middle of chain) => 2 N-Acetyl-D-glucosamine(anhydrous)N-Acetylmuramyl-tetrapeptide | periplasm | - | WP_072318154.1 | -
MLDEP2pp: Murein L,D-endopeptidase (murein5px3p) (periplasm) | H2O + Two disacharide linked murein units, pentapeptide corsslinked tripeptide (A2pm->A2pm) (middle of chain) => Two linked disacharide pentapeptide and tripeptide murein units (uncrosslinked, middle of chain) | periplasm | - | WP_072315487.1 or WP_072315848.1 or WP_072316068.1 or WP_072316181.1 or WP_072316879.1 or WP_072318010.1 or WP_072318653.1 or WP_083564953.1 | -
MLTGY2pp: Murein lytic transglycosylase (murein4p3p) (periplasm) | Two linked disacharide tetrapeptide and tripeptide murein units (uncrosslinked, middle of chain) => N-Acetyl-D-glucosamine(anhydrous)N-Acetylmuramyl-tripeptide + N-Acetyl-D-glucosamine(anhydrous)N-Acetylmuramyl-tetrapeptide | periplasm | - | WP_072318154.1 | -
AGM3PApp: N-Acetyl-D-glucosamine(anhydrous)N-Acetylmuramyl-tripeptide amidase (periplasm) | N-Acetyl-D-glucosamine(anhydrous)N-Acetylmuramyl-tripeptide + H2O => L-alanine-D-glutamate-meso-2,6-diaminoheptanedioate + N-Acetyl-D-glucosamine(anhydrous)N-Acetylmuramic acid | periplasm | - | WP_072317001.1 or WP_072317170.1 | -